Oxidative Phosphorylation in Acidovorax temperans KY4
Subsystem of EMBL GEMs Acidovorax temperans KY4, a genome-scale metabolic model of Acidovorax temperans KY4. It holds 22 reactions and 35 genes.
The model file names no subsystems; reactions are grouped by the subsystem or pathway that their identifiers have in BiGG, VMH, KEGG or MetaCyc, so a group may be only a fragment of its pathway.

reaction | equation | compartment | EC | gene rule | PMID
Cytochrome oxidase bo3 (ubiquinol-8: 2.5 protons) | 2.5 H+ [cytosol] + 0.5 O2 [cytosol] + Ubiquinol-8 [cytosol] → H2O [cytosol] + Ubiquinone-8 [cytosol] + 2.5 H+ [extracellular space] | several | - | WP_044395615.1 and cyoC and WP_044395619.1 and WP_044395621.1 | -
Cytochrome oxidase bo3 (ubiquinol-8: 4 protons) (periplasm) | 4 H+ [cytosol] + 0.5 O2 [cytosol] + Ubiquinol-8 [cytosol] → H2O [cytosol] + Ubiquinone-8 [cytosol] + 4 H+ [periplasm] | several | - | WP_044395615.1 and cyoC and WP_044395619.1 and WP_044395621.1 | -
Glucose dehydrogenase (ubiquinone-8 as acceptor) (periplasm) | Ubiquinone-8 [cytosol] + D-Glucose [periplasm] + H2O [periplasm] → Ubiquinol-8 [cytosol] + D-Gluconate [periplasm] + H+ [periplasm] | several | - | WP_044394657.1 | -
D-lactate dehydrogenase | D-Lactate + Ubiquinone-8 → Pyruvate + Ubiquinol-8 | cytosol | - | WP_044395785.1 | -
L-Lactate dehydrogenase (ubiquinone) | L-Lactate + Ubiquinone-8 → Pyruvate + Ubiquinol-8 | cytosol | 1.1.2.3 | WP_044395787.1 | -
NADPH Quinone Reductase (Ubiquinone-8) | H+ + NADPH + Ubiquinone-8 → NADP+ + Ubiquinol-8 | cytosol | - | PQV96_RS14680 | -
NAD transhydrogenase | NAD+ + NADPH → NADH + NADP+ | cytosol | 1.6.1.3 | WP_044399038.1 and WP_044399039.1 | -
Nitrate reductase (Ubiquinol-8) | 2 H+ [cytosol] + Nitrate [cytosol] + Ubiquinol-8 [cytosol] → H2O [cytosol] + Nitrite [cytosol] + Ubiquinone-8 [cytosol] + 2 H+ [extracellular space] | several | - | WP_044397301.1 and WP_044397303.1 and WP_044397305.1 and WP_044397307.1 | -
Nitrite Reductase (NADH) | 5 H+ + 3 NADH + Nitrite → 2 H2O + 3 NAD+ + Ammonium | cytosol | 1.7.1.4 | WP_044399046.1 and WP_044399047.1 | -
Nitrate reductase (Ubiquinol-8) (periplasm) | 2 H+ [cytosol] + Nitrate [cytosol] + Ubiquinol-8 [cytosol] → H2O [cytosol] + Nitrite [cytosol] + Ubiquinone-8 [cytosol] + 2 H+ [periplasm] | several | - | WP_044397301.1 and WP_044397303.1 and WP_044397305.1 and WP_044397307.1 | -
QRr | H+ + NADPH + Ubiquinone → NADP+ + Ubiquinol | cytosol | - | WP_044401504.1 | -
NAD(P) transhydrogenase | NADH [cytosol] + NADP+ [cytosol] + 2 H+ [extracellular space] → 2 H+ [cytosol] + NAD+ [cytosol] + NADPH [cytosol] | several | 1.6.1.1 | WP_044399038.1 and WP_044399039.1 | -
NAD(P) transhydrogenase (periplasm) | NADH [cytosol] + NADP+ [cytosol] + 2 H+ [periplasm] → 2 H+ [cytosol] + NAD+ [cytosol] + NADPH [cytosol] | several | 1.6.1.1 | WP_044399038.1 and WP_044399039.1 | -
Thioredoxin reductase (NADPH) | H+ + NADPH + Oxidized thioredoxin → NADP+ + Reduced thioredoxin | cytosol | 1.8.1.9 | WP_044395657.1 or trxB or WP_044399901.1 or WP_084601448.1 or (trxB and WP_044396827.1) or (trxB and WP_044399057.1) | -
CYO1a | 2 H+ [cytosol] + 2 Ferricytochrome c [cytosol] + Ubiquinol [cytosol] → 2 H+ [extracellular space] + 2 Ferrocytochrome c C42H53FeN8O6S2 [cytosol] + Ubiquinone [cytosol] | several | - | - | -
CYO1b | 0.5 O2 + 2 Ferrocytochrome c C42H53FeN8O6S2 → H2O + 2 Ferricytochrome c | cytosol | - | (WP_044398018.1 and ctaD and WP_044398022.1 and PQV96_RS15485) or (WP_044398636.1 and PQV96_RS08215 and WP_044398640.1 and WP_044398642.1) | -
CYO1 KT | 2 H+ [cytosol] + Ubiquinol-8 [cytosol] + 2 Ferricytochrome c [cytosol] → Ubiquinone-8 [cytosol] + 2 H+ [periplasm] + 2 Ferrocytochrome c C42H53FeN8O6S2 [cytosol] | several | - | PQV96_RS16565 and PQV96_RS16570 and WP_044400208.1 | -
L-Lactate dehydrogenase (menaquinone) | L-Lactate + Menaquinone 8 → Menaquinol 8 + Pyruvate | cytosol | 1.1.2.3 | WP_044395787.1 | -
Nitrate reductase (Menaquinol-8) | 2 H+ [cytosol] + Menaquinol 8 [cytosol] + Nitrate [cytosol] → H2O [cytosol] + Menaquinone 8 [cytosol] + Nitrite [cytosol] + 2 H+ [extracellular space] | several | - | WP_044397301.1 and WP_044397303.1 and WP_044397305.1 and WP_044397307.1 | -
NADH dehydrogenase (menaquinone-8 & 0 protons) | H+ + Menaquinone 8 + NADH → Menaquinol 8 + NAD+ | cytosol | - | PQV96_RS10850 | -
Nitrate reductase (Menaquinol-8) (periplasm) | 2 H+ [cytosol] + Menaquinol 8 [cytosol] + Nitrate [cytosol] → H2O [cytosol] + Menaquinone 8 [cytosol] + Nitrite [cytosol] + 2 H+ [periplasm] | several | - | WP_044397301.1 and WP_044397303.1 and WP_044397305.1 and WP_044397307.1 | -
NADPH Quinone Reductase (Menaquinone-8) | H+ + Menaquinone 8 + NADPH → Menaquinol 8 + NADP+ | cytosol | - | PQV96_RS10850 | -

Genes: WP_044398018.1, ctaD, WP_044398022.1, PQV96_RS15485, WP_044398636.1, PQV96_RS08215, WP_044398640.1, WP_044398642.1, PQV96_RS16565, PQV96_RS16570, WP_044400208.1, WP_044395615.1, cyoC, WP_044395619.1, WP_044395621.1, WP_044394657.1, WP_044395785.1, WP_044395787.1, PQV96_RS10850, PQV96_RS14680, WP_044399038.1, WP_044399039.1, WP_044397301.1, WP_044397303.1, WP_044397305.1, WP_044397307.1, WP_044399046.1, WP_044399047.1, WP_044401504.1, WP_044395657.1, trxB, WP_044399901.1, WP_084601448.1, WP_044396827.1, WP_044399057.1